Phospholipid metabolism in Kocuria rosea subsp. polaris

Class: Lipid metabolism. Proteins placed by automatic annotation (unreviewed entries).

Other members. Genes: GY22_12810 (A0A0A6VQX2), GY22_15285 (A0A0A6YAX7)
